Lipoprotein biosynthesis (diacylglyceryl transfer) in Campylobacter iguaniorum

Class: Protein modification. Proteins placed by automatic annotation (unreviewed entries).

Member: phosphatidylglycerol--prolipoprotein diacylglyceryl transferase (EC 2.5.1.145). Genes: lgt (CIG1485E_0525, A0A076F858)
  L-cysteinyl-[prolipoprotein] + a 1,2-diacyl-sn-glycero-3-phospho-(1'-sn-glycerol) = an S-1,2-diacyl-sn-glyceryl-L-cysteinyl-[prolipoprotein] + sn-glycerol 1-phosphate + H(+) [RHEA:56712]
